DNA IR-damage and cellular response via ATR (part 4 of 4)
Mus musculus pathway, WikiPathways WP4016
This pathway was inferred from Homo sapiens pathway WP4016.gpml (WP4016_r141198) with a 93.0% conversion rate.
Classified as: altered double-strand DNA repair pathway; G2/M checkpoint pathway; G1/S DNA damage checkpoint pathway; ATM and Rad3-related (ATR) signaling pathway; Seckel syndrome; altered single-strand DNA repair pathway; skin cancer; cancer

- Cimprich KA et al. (2008) ATR: an essential regulator of genome integrity. Nat Rev Mol Cell Biol. PMID 18594563
- Shiloh Y (2003) ATM and related protein kinases: safeguarding genome integrity. Nat Rev Cancer. PMID 12612651
- Shaffer AL et al. (2000) BCL-6 represses genes that function in lymphocyte differentiation, inflammation, and cell cycle control. Immunity. PMID 10981963
- LeRoy G et al. (2005) Identification of RecQL1 as a Holliday junction processing enzyme in human cell lines. Nucleic Acids Res. PMID 16260474
- Zhang L et al. (2009) Efficient activation of p53 pathway in A549 cells exposed to L2, a novel compound targeting p53-MDM2 interaction. Anticancer Drugs. PMID 19579266
- Reini K et al. (2004) TopBP1 localises to centrosomes in mitosis and to chromosome cores in meiosis. Chromosoma. PMID 15138768
- Inamdar KV et al. (2002) Conversion of phosphoglycolate to phosphate termini on 3' overhangs of DNA double strand breaks by the human tyrosyl-DNA phosphodiesterase hTdp1. J Biol Chem. PMID 12023295
- Nakamura A et al. (2010) Mitotic phosphorylation of Aki1 at Ser208 by cyclin B1-Cdk1 complex. Biochem Biophys Res Commun. PMID 20171170
- Turowski P et al. (2003) Functional cdc25C dual-specificity phosphatase is required for S-phase entry in human cells. Mol Biol Cell. PMID 12857880
- Blackwell LJ et al. (1998) DNA-dependent activation of the hMutSalpha ATPase. J Biol Chem. PMID 9822679
- Franchitto A et al. (2002) Bloom's syndrome protein is required for correct relocalization of RAD50/MRE11/NBS1 complex after replication fork arrest. J Cell Biol. PMID 11916980
- Goodhead DT (1994) Initial events in the cellular effects of ionizing radiations: clustered damage in DNA. Int J Radiat Biol. PMID 7905912
- Fourest-Lieuvin A et al. (2006) Microtubule regulation in mitosis: tubulin phosphorylation by the cyclin-dependent kinase Cdk1. Mol Biol Cell. PMID 16371510
- Bahassi EM et al. (2008) The checkpoint kinases Chk1 and Chk2 regulate the functional associations between hBRCA2 and Rad51 in response to DNA damage. Oncogene. PMID 18317453
- Wang B et al. (2002) 53BP1, a mediator of the DNA damage checkpoint. Science. PMID 12364621
- Yuan J et al. (2009) N terminus of CtIP is critical for homologous recombination-mediated double-strand break repair. J Biol Chem. PMID 19759395
- Venere M et al. (2007) Phosphorylation of ATR-interacting protein on Ser239 mediates an interaction with breast-ovarian cancer susceptibility 1 and checkpoint function. Cancer Res. PMID 17616665
- Littler DR et al. (2010) Structure of the FoxM1 DNA-recognition domain bound to a promoter sequence. Nucleic Acids Res. PMID 20360045
- Zietlow L et al. (2009) Evidence for the involvement of human DNA polymerase N in the repair of DNA interstrand cross-links. Biochemistry. PMID 19908865
- Neef R et al. (2003) Phosphorylation of mitotic kinesin-like protein 2 by polo-like kinase 1 is required for cytokinesis. J Cell Biol. PMID 12939256
- Yuan J et al. (2002) Cooperative phosphorylation including the activity of polo-like kinase 1 regulates the subcellular localization of cyclin B1. Oncogene. PMID 12447691
- Mordes DA et al. (2008) Activation of ATR and related PIKKs. Cell Cycle. PMID 18769153
- Trenz K et al. (2008) Plx1 is required for chromosomal DNA replication under stressful conditions. EMBO J. PMID 18309293
- Fu X et al. (2010) RFWD3-Mdm2 ubiquitin ligase complex positively regulates p53 stability in response to DNA damage. Proc Natl Acad Sci U S A. PMID 20173098
- Xiao Z et al. (2003) Chk1 mediates S and G2 arrests through Cdc25A degradation in response to DNA-damaging agents. J Biol Chem. PMID 12676925
- Keegan KS et al. (1996) The Atr and Atm protein kinases associate with different sites along meiotically pairing chromosomes. Genes Dev. PMID 8843195
- Filippini1 SE et al. (2013) Breast cancer genes: beyond BRCA1 and BRCA2. Front Biosci. PMID 23747889
- Canman CE et al. (1998) Activation of the ATM kinase by ionizing radiation and phosphorylation of p53. Science. PMID 9733515
- Doré AS et al. (2009) Crystal structure of the rad9-rad1-hus1 DNA damage checkpoint complex--implications for clamp loading and regulation. Mol Cell. PMID 19446481
- Bernardi R et al. (2004) PML regulates p53 stability by sequestering Mdm2 to the nucleolus. Nat Cell Biol. PMID 15195100
- Singh N et al. (2012) Molecular basis for the association of microcephalin (MCPH1) protein with the cell division cycle protein 27 (Cdc27) subunit of the anaphase-promoting complex. JBC. PMID 22139841
- Miki Y et al. (1996) Mutation analysis in the BRCA2 gene in primary breast cancers. Nat Genet. PMID 8640237
- Martin N et al. (2012) Physical and functional interaction between PML and TBX2 in the establishment of cellular senescence. EMBO J. PMID 22002537
- Zhou Y et al. (2013) DNA-dependent protein kinase regulates DNA end resection in concert with Mre11-Rad50-Nbs1 (MRN) and ataxia telangiectasia-mutated (ATM). J Biol Chem. PMID 24220101
- Stiff T et al. (2005) Nbs1 is required for ATR-dependent phosphorylation events. EMBO J. PMID 15616588
- Travali S et al. (1989) Structure of the human gene for the proliferating cell nuclear antigen. J Biol Chem. PMID 2565339
- Ma CA et al. (2011) Dendritic cells from humans with hypomorphic mutations in IKBKG/NEMO have impaired mitogen-activated protein kinase activity. Hum Mutat. PMID 21309033
- Raynard S et al. (2006) A double Holliday junction dissolvasome comprising BLM, topoisomerase IIIalpha, and BLAP75. J Biol Chem. PMID 16595695
- Tremblay CS et al. (2008) HES1 is a novel interactor of the Fanconi anemia core complex. Blood. PMID 18550849
- Pollok S et al. (2007) Human Cdc45 is a proliferation-associated antigen. FEBS J. PMID 17608804
- Oh W et al. (2009) PML-IV functions as a negative regulator of telomerase by interacting with TERT. J Cell Sci. PMID 19567472
- Zecevic A et al. (2009) WRN helicase promotes repair of DNA double-strand breaks caused by aberrant mismatch repair of chromium-DNA adducts. Cell Cycle. PMID 19652551
- Garcia-Higuera I et al. (1999) Fanconi anemia proteins FANCA, FANCC, and FANCG/XRCC9 interact in a functional nuclear complex. Mol Cell Biol. PMID 10373536
- Pampin M et al. (2006) Cross talk between PML and p53 during poliovirus infection: implications for antiviral defense. J Virol. PMID 16912307
- Oluwagbemiga LA et al. (2012) Seventeen years after BRCA1: what is the BRCA mutation status of the breast cancer patients in Africa? - a systematic review. Springerplus. PMID 23519070
- Blattner C et al. (Mol Cell Biol) Hypophosphorylation of Mdm2 augments p53 stability. 2002. PMID 12167711
- Bansbach CE et al. (2009) The annealing helicase SMARCAL1 maintains genome integrity at stalled replication forks. Genes Dev. PMID 19793861
- Yoshioka K et al. (2006) ATR kinase activation mediated by MutSalpha and MutLalpha in response to cytotoxic O6-methylguanine adducts. Mol Cell. PMID 16713580
- Perry JJ et al. (2006) WRN exonuclease structure and molecular mechanism imply an editingrole in DNA end processing. Nat Struct Mol Biol. PMID 16622405
- Yin J et al. (2004) RECQL4, mutated in the Rothmund-Thomson and RAPADILINO syndromes, interacts with ubiquitin ligases UBR1 and UBR2 of the N-end rule pathway. Hum Mol Genet. PMID 15317757
- Shao Z et al. (2012) Specific recognition of phosphorylated tail of H2AX by the tandem BRCT domains of MCPH1 revealed by complex structure. J. Struct. Biol.. PMID 22154951
- Myers JS et al. (2006) Rapid activation of ATR by ionizing radiation requires ATM and Mre11. J Biol Chem. PMID 16431910
- Wolff S et al. (1988) Human lymphocytes exposed to low doses of ionizing radiations become refractory to high doses of radiation as well as to chemical mutagens that induce double-strand breaks in DNA. Int J Radiat Biol Relat Stud Phys Chem Med. PMID 3257477
- St Onge RP et al. (1999) The human G2 checkpoint control protein hRAD9 is a nuclear phosphoprotein that forms complexes with hRAD1 and hHUS1. Mol Biol Cell. PMID 10359610
- Franks TM et al. (2010) Upf1 ATPase-dependent mRNP disassembly is required for completion of nonsense- mediated mRNA decay. Cell. PMID 21145460
- Nieduszynski CA et al. (2002) Whole-genome analysis of animal A- and B-type cyclins. Genome Biol. PMID 12537559
- Smogorzewska A et al. (2007) Identification of the FANCI protein, a monoubiquitinated FANCD2 paralog required for DNA repair. Cell. PMID 17412408
- Kitao S et al. (1998) Cloning of two new human helicase genes of the RecQ family: biological significance of multiple species in higher eukaryotes. Genomics. PMID 9878247
- Yu X et al. (2004) DNA damage-induced cell cycle checkpoint control requires CtIP, a phosphorylation-dependent binding partner of BRCA1 C-terminal domains. Mol Cell Biol. PMID 15485915
- Cantor SB et al. (2001) BACH1, a novel helicase-like protein, interacts directly with BRCA1 and contributes to its DNA repair function. Cell. PMID 11301010
- Fu C et al. (2005) Stabilization of PML nuclear localization by conjugation and oligomerization of SUMO-3. Oncogene. PMID 15940266
- Brady ME et al. (1999) Tip60 is a nuclear hormone receptor coactivator. J Biol Chem. PMID 10364196
- Ball HL et al. (2005) ATRIP binding to replication protein A-single-stranded DNA promotes ATR-ATRIP localization but is dispensable for Chk1 phosphorylation. Mol Biol Cell. PMID 15743907
- Litman R et al. (2005) BACH1 is critical for homologous recombination and appears to be the Fanconi anemia gene product FANCJ. Cancer Cell. PMID 16153896
- Lukas C et al. . PMID 15201865
- Jacobs DM et al. (1999) Human replication protein A: global fold of the N-terminal RPA-70 domain reveals a basic cleft and flexible C-terminal linker. J Biomol NMR. PMID 10526407
- Mochan TA et al. (2003) 53BP1 and NFBD1/MDC1-Nbs1 function in parallel interacting pathways activating ataxia-telangiectasia mutated (ATM) in response to DNA damage. Cancer Res. PMID 14695167
- Dong Y et al. (2003) Regulation of BRCC, a holoenzyme complex containing BRCA1 and BRCA2, by a signalosome-like subunit and its role in DNA repair. Mol Cell. PMID 14636569
- Zhang X et al. (2004) Artemis is a phosphorylation target of ATM and ATR and is involved in the G2/M DNA damage checkpoint response. Mol Cell Biol. PMID 15456891
- Tauchi H et al. (1999) Sequence analysis of an 800-kb genomic DNA region on chromosome 8q21 that contains the Nijmegen breakage syndrome gene, NBS1. Genomics. PMID 9933573
- Bouligand J et al. (2010) Familial glucocorticoid receptor haploinsufficiency by non-sense mediated mRNA decay, adrenal hyperplasia and apparent mineralocorticoid excess. PLoS One. PMID 21042587
- Ziółkowska-Suchanek I et al. (2013) The MRN protein complex genes: MRE11 and RAD50 and susceptibility to head and neck cancers. Mol Cancer. PMID 24079363
- Pabla N et al. (2011) hMSH2 recruits ATR to DNA damage sites for activation during DNA damage-induced apoptosis. J Biol Chem. PMID 21285353
- Haracska L et al. (2002) Stimulation of DNA synthesis activity of human DNA polymerase kappa by PCNA. Mol Cell Biol. PMID 11784855
- Wu X et al. (1994) p53 and E2F-1 cooperate to mediate apoptosis. Proc Natl Acad Sci USA. PMID 8170954
- Bennett RA et al. (1997) Interaction of human apurinic endonuclease and DNA polymerase beta in the base excision repair pathway. Proc Natl Acad Sci U S A. PMID 9207062
- Ellis NA et al. (1995) The Bloom's syndrome gene product is homologous to RecQ helicases. Cell. PMID 7585968
- Langland G et al. (2002) The BLM helicase is necessary for normal DNA double-strand break repair. Cancer Res. PMID 12019152
- Nishijo K et al. (2004) Mutation analysis of the RECQL4 gene in sporadic osteosarcomas. Int J Cancer. PMID 15221963
- Unsal-Kaçmaz K et al. (2004) Quaternary structure of ATR and effects of ATRIP and replication protein A on its DNA binding and kinase activities. Mol Cell Biol. PMID 14729973
- McNally BA et al. (2008) A role for cytoplasmic PML in cellular resistance to viral infection. PLoS One. PMID 18509536
- Chiang SC et al. (2010) TDP1 serine 81 promotes interaction with DNA ligase IIIalpha and facilitates cell survival following DNA damage. Cell Cycle. PMID 20009512
- Lee MS et al. (2005) Structure of the BRCT repeat domain of MDC1 and its specificity for the free COOH-terminal end of the gamma-H2AX histone tail. J Biol Chem. PMID 16049003
- Bomgarden RD et al. (2004) A novel protein activity mediates DNA binding of an ATR-ATRIP complex. J Biol Chem. PMID 14724280
- Bachmann C et al. (2016) mSWI/SNF (BAF) Complexes Are Indispensable for the Neurogenesis and Development of Embryonic Olfactory Epithelium. PLoS Genet. PMID 27611684
- Tadokoro T et al. (2012) Human RECQL5 participates in the removal of endogenous DNA damage. Mol Biol Cell. PMID 22973052
- Lee Bi BI et al. (2002) Molecular interactions of human Exo1 with DNA. Nucleic Acids Res. PMID 11842105
- Stucki M et al. (2005) MDC1 directly binds phosphorylated histone H2AX to regulate cellular responses to DNA double-strand breaks. Cell. PMID 16377563
- Rendtlew Danielsen JM et al. (2009) HCLK2 is required for activity of the DNA damage response kinase ATR. J Biol Chem. PMID 19097996
- Yan S et al. (2009) TopBP1 and DNA polymerase alpha-mediated recruitment of the 9-1-1 complex to stalled replication forks: implications for a replication restart-based mechanism for ATR checkpoint activation. Cell Cycle. PMID 19652550
- Mu JJ et al. (2007) A proteomic analysis of ataxia telangiectasia-mutated (ATM)/ATM-Rad3-related (ATR) substrates identifies the ubiquitin-proteasome system as a regulator for DNA damage checkpoints. J Biol Chem. PMID 17478428
- Wang B et al. (2007) Ubc13/Rnf8 ubiquitin ligases control foci formation of the Rap80/Abraxas/Brca1/Brcc36 complex in response to DNA damage. Proc Natl Acad Sci U S A. PMID 18077395
- Yang S et al. (2002) PML-dependent apoptosis after DNA damage is regulated by the checkpoint kinase hCds1/Chk2. Nat Cell Biol. PMID 12402044
- Graser S et al. (2007) Cep164, a novel centriole appendage protein required for primary cilium formation. J Cell Biol. PMID 17954613
- Pan YR et al. (2009) UV-dependent interaction between Cep164 and XPA mediates localization of Cep164 at sites of DNA damage and UV sensitivity. Cell Cycle. PMID 19197159
- Li L et al. (1999) hRAD17, a structural homolog of the Schizosaccharomyces pombe RAD17 cell cycle checkpoint gene, stimulates p53 accumulation. Oncogene. PMID 10208430
- Sadhu K et al. (1990) Human homolog of fission yeast cdc25 mitotic inducer is predominantly expressed in G2. Proc Natl Acad Sci USA. PMID 2195549
- Vignard J et al. . PMID 23849169
- Mihaylov IS et al. (2002) Control of DNA replication and chromosome ploidy by geminin and cyclin A. Mol Cell Biol. PMID 11865064
- Marathi UK et al. (1998) RAD1, a human structural homolog of the Schizosaccharomyces pombe RAD1 cell cycle checkpoint gene. Genomics. PMID 9828139
- Sivasubramaniam S et al. (2008) Cep164 is a mediator protein required for the maintenance of genomic stability through modulation of MDC1, RPA, and CHK1. Genes Dev. PMID 18283122
- Kamath-Loeb AS et al. (2007) Werner syndrome protein interacts functionally with translesion DNA polymerases. Proc Natl Acad Sci U S A. PMID 17563354
- Roos-Mattjus P et al. (2002) Genotoxin-induced Rad9-Hus1-Rad1 (9-1-1) chromatin association is an early checkpoint signaling event. J Biol Chem. PMID 12228248
- Ahn J et al. (2004) The Chk2 protein kinase. DNA Repair (Amst). PMID 15279791
- Kolas NK et al. (2007) Orchestration of the DNA-damage response by the RNF8 ubiquitin ligase. Science. PMID 18006705
- Yang SZ et al. (2008) MCPH1/BRIT1 cooperates with E2F1 in the activation of checkpoint, DNA repair and apoptosis. EMBO Rep. PMID 18660752
- DeMott MS et al. (1998) Replication protein A stimulates long patch DNA base excision repair. J Biol Chem. PMID 9765279
- Chen X et al. (2006) BRCC36 is essential for ionizing radiation-induced BRCA1 phosphorylation and nuclear foci formation. Cancer Res. PMID 16707425
- Branzei D et al. (2008) Regulation of DNA repair throughout the cell cycle. Nat Rev Mol Cell Biol. PMID 18285803
- Bhattacharya A et al. (2000) Characterization of the biochemical properties of the human Upf1 gene product that is involved in nonsense-mediated mRNA decay. RNA. PMID 10999600
- Erdile LF et al. (1991) Characterization of a cDNA encoding the 70-kDa single-stranded DNA-binding subunit of human replication protein A and the role of the protein in DNA replication. J Biol Chem. PMID 2050703
- Cheng X et al. (2012) Promyelocytic leukemia protein (PML) regulates endothelial cell network formation and migration in response to tumor necrosis factor α (TNFα) and interferon α (IFNα). J Biol Chem. PMID 22589541
- Li J et al. (2006) DSS1 is required for the stability of BRCA2. Oncogene. PMID 16205630
- Kaufmann WK (1995) Cell cycle checkpoints and DNA repair preserve the stability of the human genome. Cancer Metastasis Rev. PMID 7606819
- Iwahori S et al. (2008) Identification of phosphorylation sites on transcription factor Sp1 in response to DNA damage and its accumulation at damaged sites. Cell Signal. PMID 18619531
- Kamitani T et al. (1998) Covalent modification of PML by the sentrin family of ubiquitin-like proteins. J Biol Chem. PMID 9452416
- Collins NB et al. (2009) ATR-dependent phosphorylation of FANCA on serine 1449 after DNA damage is important for FA pathway function. Blood. PMID 19109555
- Tsuji T et al. (2006) Essential role of phosphorylation of MCM2 by Cdc7/Dbf4 in the initiation of DNA replication in mammalian cells. Mol Biol Cell. PMID 16899510
- Lehman AR et al. (1977) The production and repair of double strand breaks in cells from normal humans and from patients with ataxia telangiectasia. Biochim Biophys Acta. PMID 831811
- Wang W et al. (2006) Mechanism of stimulation of human DNA ligase I by the Rad9-rad1-Hus1 checkpoint complex. J Biol Chem. PMID 16731526
- Sabatel H et al. (2011) Importance of PIKKs in NF-κB activation by genotoxic stress. Biochem Pharmacol. PMID 21872579
- Zhao LY et al. (2004) Negative regulation of p53 functions by Daxx and the involvement of MDM2. J Biol Chem. PMID 15364927
- Kagawa W et al. (2002) Crystal structure of the homologous-pairing domain from the human Rad52 recombinase in the undecameric form. Mol Cell. PMID 12191481
- Todorov IT et al. (1994) A human nuclear protein with sequence homology to a family of early S phase proteins is required for entry into S phase and for cell division. J Cell Sci. PMID 8175912
- Buisson R et al. (2010) Cooperation of breast cancer proteins PALB2 and piccolo BRCA2 instimulating homologous recombination. Nat Struct Mol Biol. PMID 20871615
- Price A (1993) The repair of ionising radiation-induced damage to DNA. Semin Cancer Biol. PMID 8513149
- Rappold I et al. (2001) Tumor suppressor p53 binding protein 1 (53BP1) is involved in DNA damage-signaling pathways. J Cell Biol. PMID 11331310
- Wang Y et al. (2002) Dual localization of human DNA topoisomerase IIIalpha to mitochondria and nucleus. Proc Natl Acad Sci U S A. PMID 12209014
- Davies DR et al. (2002) Insights into substrate binding and catalytic mechanism of human tyrosyl-DNA phosphodiesterase (Tdp1) from vanadate and tungstate-inhibited structures. J Mol Biol. PMID 12470949
- Lucena R et al. (2005) ATR-FT-IR membrane-based sensor for integrated microliquid-liquid extraction and detection. Anal Chem. PMID 16285702
- Harbour JW et al. (1999) Cdk phosphorylation triggers sequential intramolecular interactions that progressively block Rb functions as cells move through G1. Cell. PMID 10499802
- Chakrabarti S et al. (2011) Molecular mechanisms for the RNA-dependent ATPase activity of Upf1 and its regulation by Upf2. Mol Cell. PMID 21419344
- Bauerschmidt C et al. (2011) Cohesin phosphorylation and mobility of SMC1 at ionizing radiation-induced DNA double-strand breaks in human cells. Exp Cell Res. PMID 21056556
- Taniguchi T et al. (2002) S-phase-specific interaction of the Fanconi anemia protein, FANCD2, with BRCA1 and RAD51. Blood. PMID 12239151
- Marini F et al. (2006) DNA nucleotide excision repair-dependent signaling to checkpoint activation. Proc Natl Acad Sci U S A. PMID 17088560
- Huang J et al. (1999) The disappearance of cyclin B at the end of mitosis is regulated spatially in Drosophila cells. EMBO J. PMID 10205172
- Kumagai A et al. (2006) TopBP1 activates the ATR-ATRIP complex. Cell. PMID 16530042
- Hussain S et al. (2004) Direct interaction of FANCD2 with BRCA2 in DNA damage response pathways. Hum Mol Genet. PMID 15115758
- Xu X et al. (2004) Microcephalin is a DNA damage response protein involved in regulation of CHK1 and BRCA1. JBC. PMID 15220350
- Musio A et al. (2005) SMC1 involvement in fragile site expression. Hum Mol Genet. PMID 15640246
- Deng L et al. (2000) Activation of the IkappaB kinase complex by TRAF6 requires a dimeric ubiquitin-conjugating enzyme complex and a unique polyubiquitin chain. Cell. PMID 11057907
- Stolz A et al. (2010) The CHK2-BRCA1 tumour suppressor pathway ensures chromosomal stability in human somatic cells. Mat Cell Biol. PMID 20364141
- Cantor S et al. (2004) The BRCA1-associated protein BACH1 is a DNA helicase targeted by clinically relevant inactivating mutations. Proc Natl Acad Sci U S A. PMID 14983014
- Macůrek L et al. (2008) Polo-like kinase-1 is activated by aurora A to promote checkpoint recovery. Nature. PMID 18615013
- Ding H et al. (1999) Functional interactions between Sp1 or Sp3 and the helicase-like transcription factor mediate basal expression from the human plasminogen activator inhibitor-1 gene. J Biol Chem. PMID 10391891
- Kamitani T et al. (1998) Identification of three major sentrinization sites in PML. J Biol Chem. PMID 9756909
- Blasina A et al. (1999) A human homologue of the checkpoint kinase Cds1 directly inhibits Cdc25 phosphatase. Curr Biol. PMID 9889122
- Huertas P et al. (2009) Human CtIP mediates cell cycle control of DNA end resection and double strand break repair. J Biol Chem. PMID 19202191
- Clarke CA et al. (2005) DNA-dependent phosphorylation of Chk1 and Claspin in a human cell-free system. Biochem J. PMID 15707391
- Kwak Y et al. (2013) Cyclin-dependent kinase 5 (Cdk5) regulates the function of CLOCK protein by direct phosphorylation. J Biol Chem. PMID 24235147
- Jacobs HW et al. (2001) A complex degradation signal in Cyclin A required for G1 arrest, and a C-terminal region for mitosis. EMBO J. PMID 11350926
- Lykke-Andersen J et al. (2000) Human Upf proteins target an mRNA for nonsense-mediated decay when bound downstream of a termination codon. Cell. PMID 11163187
- Smits VA et al. (2006) Rapid PIKK-dependent release of Chk1 from chromatin promotes the DNA-damage checkpoint response. Curr Biol. PMID 16360315
- Yan Q et al. (2013) BAL1 and its partner E3 ligase, BBAP, link Poly(ADP-ribose) activation, ubiquitylation, and double-strand DNA repair independent of ATM, MDC1, and RNF8. Mol Cell Biol. PMID 23230272
- Sar F et al. (2004) Human claspin is a ring-shaped DNA-binding protein with high affinity to branched DNA structures. J Biol Chem. PMID 15226314
- Takaya J et al. (2013) Protein interaction and cellular localization of human CDC45. J Biochem. PMID 23364835
- Ikegami T et al. (1998) Solution structure of the DNA- and RPA-binding domain of the human repair factor XPA. Nat Struct Biol. PMID 9699634
- Dray E et al. (2010) Enhancement of RAD51 recombinase activity by the tumor suppressor PALB2. Nat Struct Mol Biol. PMID 20871616
- Yan J et al. (2008) RAP80 responds to DNA damage induced by both ionizing radiation and UV irradiation and is phosphorylated at Ser 205. Cancer Res. PMID 18519686
- Sun Y et al. (2007) DNA damage-induced acetylation of lysine 3016 of ATM activates ATM kinase activity. Mol Cell Biol. PMID 17923702
- Ahel D et al. (2009) Poly(ADP-ribose)-dependent regulation of DNA repair by the chromatin remodeling enzyme ALC1. Science. PMID 19661379
- Freie BW et al. (2004) A role for the Fanconi anemia C protein in maintaining the DNA damage-induced G2 checkpoint. J Biol Chem. PMID 15377654
- Flaman JM et al. (1996) The human tumour suppressor gene p53 is alternatively spliced in normal cells. Oncogene. PMID 8632903
- Hoeller D et al. (2007) E3-independent monoubiquitination of ubiquitin-binding proteins. Mol Cell. PMID 17588522
- Trujillo KM et al. (1998) Nuclease activities in a complex of human recombination and DNA repair factors Rad50, Mre11, and p95. J Biol Chem. PMID 9705271
- Ho GP et al. (2006) Phosphorylation of FANCD2 on two novel sites is required for mitomycin C resistance. Mol Cell Biol. PMID 16943440
- Liu F et al. (2006) CtIP activates its own and cyclin D1 promoters via the E2F/RB pathway during G1/S progression. Mol Cell Biol. PMID 16581787
- Medhurst AL et al. (2001) Direct interactions of the five known Fanconi anaemia proteins suggest a common functional pathway. Hum Mol Genet. PMID 11157805
- Akhter S et al. (2008) SNM1A acts downstream of ATM to promote the G1 cell cycle checkpoint. Biochem Biophys Res Commun. PMID 18848520
- Tian B et al. (2009) Phosphorylation of ATM by Cdk5 mediates DNA damage signalling and regulates neuronal death. Nat Cell Biol. PMID 19151707
- Ruiz de Almodóvar JM et al. (1994) Dose-rate effect for DNA damage induced by ionizing radiation in human tumor cells. Radiat Res. PMID 8146338
- Ramamoorthy M et al. (2012) RECQL5 cooperates with Topoisomerase II alpha in DNA decatenation and cell cycle progression. Nucleic Acids Res. PMID 22013166
- St Onge RP et al. (2001) DNA damage-dependent and -independent phosphorylation of the hRad9 checkpoint protein. J Biol Chem. PMID 11551919
- de Jager M et al. (2001) Human Rad50/Mre11 is a flexible complex that can tether DNA ends. Mol Cell. PMID 11741547
- Jackson AP et al. (2002) Identification of microcephalin, a protein implicated in determining the size of the human brain. Am J Hum Genet. PMID 12046007
- Cimprich KA et al. (1996) cDNA cloning and gene mapping of a candidate human cell cycle checkpoint protein. Proc Natl Acad Sci U S A. PMID 8610130
- Rajendra R et al. (2004) Topors functions as an E3 ubiquitin ligase with specific E2 enzymes and ubiquitinates p53. J Biol Chem. PMID 15247280
- Calzone L et al. (2008) A comprehensive modular map of molecular interactions in RB/E2F pathway. Mol Syst Biol. PMID 18319725
- Moeslein FM et al. (1999) The CLK family kinases, CLK1 and CLK2, phosphorylate and activate the tyrosine phosphatase, PTP-1B. J Biol Chem. PMID 10480872
- Kaneko H et al. (1997) BLM (the causative gene of Bloom syndrome) protein translocation into the nucleus by a nuclear localization signal. Biochem Biophys Res Commun. PMID 9388480
- Qiu J et al. (2002) Arginine residues 47 and 70 of human flap endonuclease-1 are involved in DNA substrate interactions and cleavage site determination. J Biol Chem. PMID 11986308
- Barr SM et al. (2003) ATR kinase activity regulates the intranuclear translocation of ATR and RPA following ionizing radiation. Curr Biol. PMID 12814551
- Lou Z et al. (2004) MDC1 regulates DNA-PK autophosphorylation in response to DNA damage. J Biol Chem. PMID 15377652
- Shen B et al. (1996) Essential amino acids for substrate binding and catalysis of human flap endonuclease 1. J Biol Chem. PMID 8621570
- Tanaka T et al. (2007) Cytometry of ATM activation and histone H2AX phosphorylation to estimate extent of DNA damage induced by exogenous agents. Cytometry A. PMID 17622968
- Banin S et al. (1998) Enhanced phosphorylation of p53 by ATM in response to DNA damage. Science. PMID 9733514
- Kleiman FE et al. (1999) Functional interaction of BRCA1-associated BARD1 with polyadenylation factor CstF-50. Science. PMID 10477523
- Bessho T et al. (2000) Human DNA damage checkpoint protein hRAD9 is a 3' to 5' exonuclease. J Biol Chem. PMID 10713044
- Saha P et al. (1998) The human homolog of Saccharomyces cerevisiae CDC45. J Biol Chem. PMID 9660782
- Lee JH et al. (2007) Activation and regulation of ATM kinase activity in response to DNA double-strand breaks. Oncogene. PMID 18066086
- Lu X et al. (2005) PPM1D dephosphorylates Chk1 and p53 and abrogates cell cycle checkpoints. Genes Dev. PMID 15870257
- Zheng L et al. (2005) Novel function of the flap endonuclease 1 complex in processing stalled DNA replication forks. EMBO Rep. PMID 15592449
- Matsuoka S et al. (2007) ATM and ATR substrate analysis reveals extensive protein networks responsive to DNA damage. Science. PMID 17525332
- Su TT et al. (2000) Activating the DNA damage checkpoint in a developmental context. Curr Biol. PMID 10679321
- Hsieh MY et al. (2014) DNA topoisomerase III alpha regulates p53-mediated tumor suppression. Clin Cancer Res. PMID 24526736
- Gong Z et al. (2011) E3 ligase RFWD3 participates in replication checkpoint control. J Biol Chem. PMID 21504906
- Roshak AK et al. (2000) The human polo-like kinase, PLK, regulates cdc2/cyclin B through phosphorylation and activation of the cdc25C phosphatase. Cell Signal. PMID 11202906
- Sanchez Y et al. (1997) Conservation of the Chk1 checkpoint pathway in mammals: linkage of DNA damage to Cdk regulation through Cdc25. Science. PMID 9278511
- Wijnen J et al. (1997) Hereditary nonpolyposis colorectal cancer families not complying with the Amsterdam criteria show extremely low frequency of mismatch-repair-gene mutations. Am J Hum Genet. PMID 9311737
- Kannouche PL et al. (2004) Interaction of human DNA polymerase eta with monoubiquitinated PCNA: a possible mechanism for the polymerase switch in response to DNA damage. Mol Cell. PMID 15149598
- White DE et al. (2006) KAP1, a novel substrate for PIKK family members, colocalizes with numerous damage response factors at DNA lesions. Cancer Res. PMID 17178852
- Poyurovsky MV et al. (2010) The C terminus of p53 binds the N-terminal domain of MDM2. Nat Struct Mol Biol. PMID 20639885
- Kitao S et al. (1999) Rothmund-thomson syndrome responsible gene, RECQL4: genomic structure and products. Genomics. PMID 10552928
- He Z et al. (1995) RPA involvement in the damage-recognition and incision steps of nucleotide excision repair. Nature. PMID 7700386
- Itakura E et al. (2004) Amino-terminal domain of ATRIP contributes to intranuclear relocation of the ATR-ATRIP complex following DNA damage. FEBS Lett. PMID 15527801
- Yan Z et al. (2002) RAP80, a novel nuclear protein that interacts with the retinoid-related testis-associated receptor. J Biol Chem. PMID 12080054
- Kansikas M et al. (2011) Verification of the three-step model in assessing the pathogenicity of mismatch repair gene variants. Hum Mutat. PMID 21120944
- Sedukhina A et al. (2012) [BRCA1 and DNA damage response]. Seikagaku. PMID 22991823
- Marston NJ et al. (1999) Interaction between the product of the breast cancer susceptibility gene BRCA2 and DSS1, a protein functionally conserved from yeast to mammals. Mol Cell Biol. PMID 10373512
- Stucki M et al. (2006) gammaH2AX and MDC1: anchoring the DNA-damage-response machinery to broken chromosomes. DNA Repair (Amst). PMID 16531125
- Saville MK et al. (2004) Regulation of p53 by the ubiquitin-conjugating enzymes UbcH5B/C in vivo. J Biol Chem. PMID 15280377
- Malumbres M et al. (2005) Mammalian cyclin-dependent kinases. Trends Biochem Sci. PMID 16236519
- Courey AJ et al. (1988) Analysis of Sp1 in vivo reveals multiple transcriptional domains, including a novel glutamine-rich activation motif. Cell. PMID 3142690